A KEGG organism pathway
Organism: Planococcus faecalis (Prokaryotes > Bacteria > Bacilli > Planococcus)
The steps and any description are KEGG's general ones. This genome's genes are matched to them by orthology.

Reaction sequence 1 (genes listed for only part of it):
(1) GTP => Formamidopyrimidine nucleoside triphosphate. GTP + H2O <=> Formamidopyrimidine nucleoside triphosphate (R00428, EC 3.5.4.16). Catalysed by GTP cyclohydrolase IA: AJGP001_10390.
(2) Formamidopyrimidine nucleoside triphosphate => 2,5-Diaminopyrimidine nucleoside triphosphate. Formamidopyrimidine nucleoside triphosphate + H2O <=> 2,5-Diaminopyrimidine nucleoside triphosphate + Formate (R05046, EC 3.5.4.16). Catalysed by GTP cyclohydrolase IA: AJGP001_10390.
(3) 2,5-Diaminopyrimidine nucleoside triphosphate <=> 2,5-Diamino-6-(5'-triphosphoryl-3',4'-trihydroxy-2'-oxopentyl)-amino-4-oxopyrimidine (R05048, EC 3.5.4.16). Catalysed by GTP cyclohydrolase IA: AJGP001_10390.
(4) 2,5-Diamino-6-(5'-triphosphoryl-3',4'-trihydroxy-2'-oxopentyl)-amino-4-oxopyrimidine => 7,8-Dihydroneopterin 3'-triphosphate. 7,8-Dihydroneopterin 3'-triphosphate + H2O <=> 2,5-Diamino-6-(5'-triphosphoryl-3',4'-trihydroxy-2'-oxopentyl)-amino-4-oxopyrimidine (R04639, EC 3.5.4.16). Catalysed by GTP cyclohydrolase IA: AJGP001_10390.
(5) 7,8-Dihydroneopterin 3'-triphosphate => Dihydroneopterin phosphate. Reaction R04638. No gene is listed for this step.
(6) Dihydroneopterin phosphate => 7,8-Dihydroneopterin. Reaction R04621. No gene is listed for this step.
  Alternative to steps 5-6: 7,8-Dihydroneopterin 3'-triphosphate => 7,8-Dihydroneopterin. 7,8-Dihydroneopterin 3'-triphosphate + 3 H2O <=> 7,8-Dihydroneopterin + 3 Orthophosphate (R04620, EC 3.1.3.1). Catalysed by alkaline phosphatase: AJGP001_16895.
(7) 7,8-Dihydroneopterin => 6-(Hydroxymethyl)-7,8-dihydropterin. 7,8-Dihydroneopterin <=> Glycolaldehyde + 6-(Hydroxymethyl)-7,8-dihydropterin (R03504, EC 4.1.2.25). Catalysed by 7,8-dihydroneopterin aldolase/epimerase/oxygenase: AJGP001_00370.
(8) 6-(Hydroxymethyl)-7,8-dihydropterin => 6-Hydroxymethyl-7,8-dihydropterin diphosphate. ATP + 6-(Hydroxymethyl)-7,8-dihydropterin <=> AMP + 6-Hydroxymethyl-7,8-dihydropterin diphosphate (R03503, EC 2.7.6.3). Catalysed by 2-amino-4-hydroxy-6-hydroxymethyldihydropteridine diphosphokinase: AJGP001_00375.
(9) From the product of step 7: 6-(Hydroxymethyl)-7,8-dihydropterin => Dihydropteroate. 6-(Hydroxymethyl)-7,8-dihydropterin + 4-Aminobenzoate <=> Dihydropteroate + H2O (R03066, EC 2.5.1.15). Catalysed by dihydropteroate synthase: AJGP001_00365.
(10) From the product of step 8: 6-Hydroxymethyl-7,8-dihydropterin diphosphate => Dihydropteroate. 6-Hydroxymethyl-7,8-dihydropterin diphosphate + 4-Aminobenzoate <=> Diphosphate + Dihydropteroate (R03067, EC 2.5.1.15). Catalysed by dihydropteroate synthase: AJGP001_00365.
(11) Dihydropteroate => Dihydrofolate. ATP + Dihydropteroate + L-Glutamate <=> ADP + Orthophosphate + Dihydrofolate (R02237, EC 6.3.2.12, 6.3.2.17). Catalysed by dihydrofolate synthase / folylpolyglutamate synthase: AJGP001_07130.
(12) Dihydrofolate <=> Tetrahydrofolate. Tetrahydrofolate + NAD+ <=> Dihydrofolate + NADH + H+ (R00936, EC 1.5.1.3). Catalysed by dihydrofolate reductase: AJGP001_09310. Alternatively: Tetrahydrofolate + NADP+ <=> Dihydrofolate + NADPH + H+ (R00939, EC 1.5.1.3). Catalysed by dihydrofolate reductase: AJGP001_09310.

Reaction sequence 2 (genes listed for only part of it):
(1) GTP => Formamidopyrimidine nucleoside triphosphate. Reaction R00428 (AJGP001_10390), as in step 1 of reaction sequence 1.
(2) Formamidopyrimidine nucleoside triphosphate => 2,5-Diaminopyrimidine nucleoside triphosphate. Reaction R05046 (AJGP001_10390), as in step 2 of reaction sequence 1.
(3) 2,5-Diaminopyrimidine nucleoside triphosphate => 2,5-Diamino-6-(5'-triphosphoryl-3',4'-trihydroxy-2'-oxopentyl)-amino-4-oxopyrimidine. Reaction R05048 (AJGP001_10390), as in step 3 of reaction sequence 1.
(4) 2,5-Diamino-6-(5'-triphosphoryl-3',4'-trihydroxy-2'-oxopentyl)-amino-4-oxopyrimidine => 7,8-Dihydroneopterin 3'-triphosphate. Reaction R04639 (AJGP001_10390), as in step 4 of reaction sequence 1.
(5) 7,8-Dihydroneopterin 3'-triphosphate => 6-Carboxy-5,6,7,8-tetrahydropterin. Reaction R09959. No gene is listed for this step.
(6) 6-Carboxy-5,6,7,8-tetrahydropterin => 7-Carboxy-7-carbaguanine. 6-Carboxy-5,6,7,8-tetrahydropterin <=> 7-Carboxy-7-carbaguanine + Ammonia (R10002, EC 4.3.99.3). Catalysed by 7-carboxy-7-deazaguanine synthase: AJGP001_06665.
(7) 7-Carboxy-7-carbaguanine => 7-Cyano-7-carbaguanine. 2 ATP + Ammonia + 7-Carboxy-7-carbaguanine <=> 2 AMP + 2 Diphosphate + 7-Cyano-7-carbaguanine (R09978, EC 6.3.4.20). Catalysed by 7-cyano-7-deazaguanine synthase: AJGP001_06675.
(8) 7-Cyano-7-carbaguanine => 7-Aminomethyl-7-carbaguanine. 7-Aminomethyl-7-carbaguanine + 2 NADP+ <=> 7-Cyano-7-carbaguanine + 2 NADPH + 2 H+ (R07605, EC 1.7.1.13). Catalysed by 7-cyano-7-deazaguanine reductase: AJGP001_01390.

Further reactions:
  GTP => 2,5-Diamino-6-(5-phospho-D-ribosylamino)pyrimidin-4(3H)-one. GTP + 4 H2O <=> Formate + 2,5-Diamino-6-(5-phospho-D-ribosylamino)pyrimidin-4(3H)-one + 2 Orthophosphate (R00425, EC 3.5.4.25). Catalysed by GTP cyclohydrolase II: AJGP001_01520.
  GTP => (8S)-3',8-Cyclo-7,8-dihydroguanosine 5'-triphosphate. GTP + S-Adenosyl-L-methionine + Reduced acceptor <=> (8S)-3',8-Cyclo-7,8-dihydroguanosine 5'-triphosphate + 5'-Deoxyadenosine + L-Methionine + Acceptor (R09394, EC 4.1.99.22). Catalysed by GTP 3',8-cyclase: AJGP001_08925.
  (8S)-3',8-Cyclo-7,8-dihydroguanosine 5'-triphosphate => Precursor Z. (8S)-3',8-Cyclo-7,8-dihydroguanosine 5'-triphosphate + H2O <=> Precursor Z + Diphosphate (R11372, EC 4.6.1.17). Catalysed by cyclic pyranopterin monophosphate synthase: AJGP001_15725.
  7,8-Dihydroneopterin => 7,8-Dihydroxanthopterin. 7,8-Dihydroneopterin + Oxygen <=> 7,8-Dihydroxanthopterin + Formate + Glycolaldehyde (R11037, EC 1.13.11.81). Catalysed by 7,8-dihydroneopterin aldolase/epimerase/oxygenase: AJGP001_00370.
  7,8-Dihydroneopterin <=> 7,8-Dihydromonapterin (R11073, EC 5.1.99.8). Catalysed by 7,8-dihydroneopterin aldolase/epimerase/oxygenase: AJGP001_00370.
  Dihydrofolate <=> Folate. Dihydrofolate + NAD+ <=> Folate + NADH + H+ (R02235, EC 1.5.1.3). Catalysed by dihydrofolate reductase: AJGP001_09310.
  Folate => Tetrahydrofolate. Tetrahydrofolate + 2 NAD+ <=> Folate + 2 NADH + 2 H+ (R00937, EC 1.5.1.3). Catalysed by dihydrofolate reductase: AJGP001_09310.
  Tetrahydrofolate <=> THF-L-glutamate. ATP + Tetrahydrofolate + L-Glutamate <=> ADP + Orthophosphate + THF-L-glutamate (R00942, EC 6.3.2.17). Catalysed by dihydrofolate synthase / folylpolyglutamate synthase: AJGP001_07130.
  Folate => Tetrahydrofolate. Tetrahydrofolate + 2 NADP+ <=> Folate + 2 NADPH + 2 H+ (R00940, EC 1.5.1.3). Catalysed by dihydrofolate reductase: AJGP001_09310.
  Dihydrofolate <=> Folate. Dihydrofolate + NADP+ <=> Folate + NADPH + H+ (R02236, EC 1.5.1.3). Catalysed by dihydrofolate reductase: AJGP001_09310.
  7,8-Dihydrobiopterin => Tetrahydrobiopterin. Tetrahydrobiopterin + NADP+ <=> 7,8-Dihydrobiopterin + NADPH + H+ (R11765, EC 1.5.1.3). Catalysed by dihydrofolate reductase: AJGP001_09310.
  Chorismate => 4-Amino-4-deoxychorismate. Chorismate + L-Glutamine <=> 4-Amino-4-deoxychorismate + L-Glutamate (R01716, EC 2.6.1.85). Catalysed by para-aminobenzoate synthetase component II: AJGP001_16495; para-aminobenzoate synthetase / 4-amino-4-deoxychorismate lyase: AJGP001_16490.
  4-Amino-4-deoxychorismate => 4-Aminobenzoate. 4-Amino-4-deoxychorismate <=> 4-Aminobenzoate + Pyruvate (R05553, EC 4.1.3.38). Catalysed by para-aminobenzoate synthetase / 4-amino-4-deoxychorismate lyase: AJGP001_16490.
  THF-polyglutamate <=> THF-polyglutamate. ATP + THF-polyglutamate(n) + L-Glutamate <=> ADP + Orthophosphate + THF-polyglutamate(n+1) (R04241, EC 6.3.2.17). Catalysed by dihydrofolate synthase / folylpolyglutamate synthase: AJGP001_07130.

Compounds on the reference map, across all species:
GTP; Tetrahydrofolate; 5-Phospho-alpha-D-ribose 1-diphosphate; 4-Hydroxybenzoate; Chorismate; Glycolaldehyde; Dihydrobiopterin; Tetrahydrobiopterin; Dihydrofolate; Folate; 4-Aminobenzoate; Sepiapterin; Dihydropteroate; 5,6,7,8-Tetrahydromethanopterin; 6-(Hydroxymethyl)-7,8-dihydropterin; 2,5-Diamino-6-(5-phospho-D-ribosylamino)pyrimidin-4(3H)-one; Pyrimidodiazepine; 7,8-Dihydrobiopterin; THF-polyglutamate; 6-Pyruvoyltetrahydropterin; 6-Lactoyl-5,6,7,8-tetrahydropterin; 6-Hydroxymethyl-7,8-dihydropterin diphosphate; 7,8-Dihydroneopterin; 7,8-Dihydroneopterin 3'-triphosphate; Formamidopyrimidine nucleoside triphosphate; 2,5-Diaminopyrimidine nucleoside triphosphate; Molybdopterin; Dihydroneopterin phosphate; Neopterin; 7,8-Dihydromethanopterin; 2,5-Diamino-6-(5'-triphosphoryl-3',4'-trihydroxy-2'-oxopentyl)-amino-4-oxopyrimidine; Biopterin; THF-L-glutamate; 4-Amino-4-deoxychorismate; 4a-Hydroxytetrahydrobiopterin; 7-Cyano-7-carbaguanine; 7-Aminomethyl-7-carbaguanine; Molybdoenzyme molybdenum cofactor; Precursor Z; Tetrahydrosarcinapterin; Adenylated molybdopterin; Guanylyl molybdenum cofactor; 6-Carboxy-5,6,7,8-tetrahydropterin; 7-Carboxy-7-carbaguanine; L-threo-Tetrahydrobiopterin; 4-(beta-D-Ribofuranosyl)aniline 5'-phosphate; N-[(7,8-Dihydropterin-6-yl)methyl]-4-(beta-D-ribofuranosyl)aniline 5'-phosphate; 7,8-Dihydroneopterin 2'-phosphate; 7,8-Dihydroneopterin 2',3'-cyclic phosphate; 5,6,7,8-Tetrahydromonapterin; 7,8-Dihydromonapterin; 7,8-Dihydroxanthopterin; 7,8-Dihydromonapterin 3'-triphosphate; 4-(beta-D-Ribofuranosyl)phenol 5'-phosphate; (8S)-3',8-Cyclo-7,8-dihydroguanosine 5'-triphosphate; Cytidylyl molybdenum cofactor; Thio-molybdenum cofactor; 6-(1'-Hydroxy-2'-oxopropyl)-tetrahydropterin

This pathway is Folate biosynthesis - Planococcus faecalis.
KEGG pathway pfae00790
Class: Metabolism > Metabolism of cofactors and vitamins

Modules complete in this genome:
  Tetrahydrofolate biosynthesis, GTP => THF (M00126)
  Molybdenum cofactor biosynthesis, GTP => molybdenum cofactor (M00880)

Related pathways:
  Purine metabolism; Benzoate degradation; Phenylalanine, tyrosine and tryptophan biosynthesis; One carbon pool by folate; Methane metabolism
